A KEGG organism pathway
Organism: Corynebacterium sp. SCR221107 (Prokaryotes > Bacteria > Actinomycetota > Corynebacterium)
Projected from a reference pathway through KEGG orthologs, so not all of it need apply to this organism.

## Reaction sequence 1 (genes listed for only part of it)
1. GTP => 2,5-Diamino-6-(5-phospho-D-ribosylamino)pyrimidin-4(3H)-one. GTP + 4 H2O <=> Formate + 2,5-Diamino-6-(5-phospho-D-ribosylamino)pyrimidin-4(3H)-one + 2 Orthophosphate (R00425, EC 3.5.4.25). Catalysed by 3,4-dihydroxy 2-butanone 4-phosphate synthase / GTP cyclohydrolase II: PAB09_07400.
2. 2,5-Diamino-6-(5-phospho-D-ribosylamino)pyrimidin-4(3H)-one => 5-Amino-6-(5'-phosphoribosylamino)uracil. 2,5-Diamino-6-(5-phospho-D-ribosylamino)pyrimidin-4(3H)-one + H2O <=> 5-Amino-6-(5'-phosphoribosylamino)uracil + Ammonia (R03459, EC 3.5.4.26). Catalysed by diaminohydroxyphosphoribosylaminopyrimidine deaminase / 5-amino-6-(5-phosphoribosylamino)uracil reductase: ribD (PAB09_07410).
3. 5-Amino-6-(5'-phosphoribosylamino)uracil => 5-Amino-6-(5'-phospho-D-ribitylamino)uracil. 5-Amino-6-(5'-phospho-D-ribitylamino)uracil + NADP+ <=> 5-Amino-6-(5'-phosphoribosylamino)uracil + NADPH + H+ (R03458, EC 1.1.1.193). Catalysed by diaminohydroxyphosphoribosylaminopyrimidine deaminase / 5-amino-6-(5-phosphoribosylamino)uracil reductase: ribD.
4. 5-Amino-6-(5'-phospho-D-ribitylamino)uracil => 5-Amino-6-(1-D-ribitylamino)uracil. Reaction R07280. No gene is listed for this step.
5. New starting compound: D-Ribulose 5-phosphate => L-3,4-Dihydroxybutan-2-one 4-phosphate. D-Ribulose 5-phosphate <=> L-3,4-Dihydroxybutan-2-one 4-phosphate + Formate (R07281, EC 4.1.99.12). Catalysed by 3,4-dihydroxy 2-butanone 4-phosphate synthase / GTP cyclohydrolase II: PAB09_07400.
6. 5-Amino-6-(1-D-ribitylamino)uracil + L-3,4-Dihydroxybutan-2-one 4-phosphate => 6,7-Dimethyl-8-(D-ribityl)lumazine. 5-Amino-6-(1-D-ribitylamino)uracil + L-3,4-Dihydroxybutan-2-one 4-phosphate <=> 6,7-Dimethyl-8-(D-ribityl)lumazine + 2 H2O + Orthophosphate (R04457, EC 2.5.1.78). Catalysed by 6,7-dimethyl-8-ribityllumazine synthase: ribH (PAB09_07395).
7. 6,7-Dimethyl-8-(D-ribityl)lumazine => Riboflavin. 2 6,7-Dimethyl-8-(D-ribityl)lumazine <=> Riboflavin + 5-Amino-6-(1-D-ribitylamino)uracil (R00066, EC 2.5.1.9). Catalysed by riboflavin synthase: PAB09_07405.
8. Riboflavin => FMN. ATP + Riboflavin <=> ADP + FMN (R00549, EC 2.7.1.26). Catalysed by riboflavin kinase / FMN adenylyltransferase: PAB09_08185.
9. FMN => FAD. ATP + FMN <=> Diphosphate + FAD (R00161, EC 2.7.7.2). Catalysed by riboflavin kinase / FMN adenylyltransferase: PAB09_08185.

## Further reactions
  FMN => Reduced FMN. Reduced FMN + NADP+ <=> FMN + NADPH + H+ (R05706, EC 1.5.1.38). Catalysed by FMN reductase: PAB09_03350.
  Prenol => Dimethylallyl phosphate. Prenol + ATP <=> Dimethylallyl phosphate + ADP (R12897, EC 2.7.1.-). Catalysed by hydroxyethylthiazole kinase: thiM (PAB09_02420).

This pathway is Riboflavin metabolism - Corynebacterium sp. SCR221107.
KEGG pathway cors00740
Class: Metabolism > Metabolism of cofactors and vitamins
